Organism: Elaeis guineensis
Source: MapMan bin assignment (PLAZA 5.0)

BRCA1-BARD1 heterodimer (4):
p5.00_sc00065_p0036, p5.00_sc00083_p0079, p5.00_sc00161_p0002, p5.00_sc00396_p0005

BRCC complex (6):
p5.00_sc00013_p0164, p5.00_sc00033_p0080, p5.00_sc00035_p0127, p5.00_sc00105_p0071, p5.00_sc00036_p0033, p5.00_sc00039_p0158

Resection MRE11-RAD50-NBS1 (MRN) complex (4):
p5.00_sc00009_p0186, p5.00_sc00022_p0093, p5.00_sc00163_p0007, p5.00_sc00321_p0005

Exonuclease (2):
p5.00_sc00001_p0725, p5.00_sc00027_p0080

Factor (2):
p5.00_sc00172_p0005, p5.00_sc00173_p0044

Smc5-Smc6 complex (10):
p5.00_sc00128_p0045, p5.00_sc00037_p0127, p5.00_sc00023_p0049, p5.00_sc00086_p0027, p5.00_sc00131_p0013, p5.00_sc00140_p0044, p5.00_sc00003_p0439, p5.00_sc00020_p0159, p5.00_sc00065_p0034, p5.00_sc00001_p0541

SsDNA endonuclease (1):
p5.00_sc00096_p0049

Single-strand annealing (SSA) pathway (3):
p5.00_sc00146_p0025, p5.00_sc00121_p0090, p5.00_sc00003_p0094

MapMan bin: DNA damage response > homologous recombination repair (HR)
Identifier: 14.3
Parent bin: DNA damage response
Child terms with annotated genes: DNA damage response > homologous recombination repair (HR) > BRCA1-BARD1 DNA-damage response heterodimer (4); DNA damage response > homologous recombination repair (HR) > BRCC DNA-damage response complex (6); DNA damage response > homologous recombination repair (HR) > DNA resection MRE11-RAD50-NBS1 (MRN) complex (4); DNA damage response > homologous recombination repair (HR) > exonuclease (EXO1) (2); DNA damage response > homologous recombination repair (HR) > repair factor (MDC1) (2); DNA damage response > homologous recombination repair (HR) > Smc5-Smc6 complex (10); DNA damage response > homologous recombination repair (HR) > ssDNA endonuclease (COM1/SAE2) (1); DNA damage response > homologous recombination repair (HR) > single-strand annealing (SSA) pathway (3)
